MapMan bin: Coenzyme metabolism > iron-sulfur cluster assembly machinery > plastidial SUF system > assembly phase
Species: Glycine max
Database: MapMan bin assignment (PLAZA 5.0)
Identifier: 7.11.1.1
Parent bin: Coenzyme metabolism > iron-sulfur cluster assembly machinery > plastidial SUF system
Child terms with annotated genes: Coenzyme metabolism > iron-sulfur cluster assembly machinery > plastidial SUF system > assembly phase > SUF-BCD scaffold complex (6); Coenzyme metabolism > iron-sulfur cluster assembly machinery > plastidial SUF system > assembly phase > SUF-SE sulfur transfer complex (5)

Coenzyme metabolism > iron-sulfur cluster assembly machinery > plastidial SUF system > assembly phase > SUF-BCD scaffold complex (6):
- Glyma.01G199500
- LOC100779950 (UPF0051 protein ABCI8, chloroplastic)
- LOC100787857 (UPF0051 protein ABCI8, chloroplastic)
- LOC100791104 (protein ABCI7, chloroplastic)
- LOC100798005 (ABC transporter I family member 6, chloroplastic-like)
- LOC100811883 (ABC transporter I family member 6, chloroplastic)

Coenzyme metabolism > iron-sulfur cluster assembly machinery > plastidial SUF system > assembly phase > SUF-SE sulfur transfer complex (5):
- LOC100799615 (cysteine desulfurase 1, chloroplastic)
- LOC100779254 (sufE-like protein 1, chloroplastic/mitochondrial)
- LOC100780834 (quinolinate synthase, chloroplastic)
- LOC100807322 (sufE-like protein 2, chloroplastic)
- LOC100500160 (cysteine desulfurase-like protein)
